# Selenocompound metabolism - Brucella suis 1330
KEGG pathway bms00450
Organism: Brucella suis 1330 (Prokaryotes > Bacteria > Alphaproteobacteria > Brucella)
The steps and any description are KEGG's general ones. This genome's genes are matched to them by orthology.
Class: Metabolism > Metabolism of other amino acids

## Reactions
* L-Selenocysteine => L-Alanine + Hydrogen selenide. L-Selenocysteine + Reduced acceptor <=> Hydrogen selenide + L-Alanine + Acceptor (R03599, EC 4.4.1.16). Catalysed by cysteine desulfurase / selenocysteine lyase: BR0934.
* Selenate => Adenylyl selenate. ATP + Selenate <=> Diphosphate + Adenylyl selenate (R04929, EC 2.7.7.4). Catalysed by bifunctional enzyme CysN/CysC: cysNC (BR0194); sulfate adenylyltransferase subunit 2: cysD (BR0193).
* L-Selenocystathionine => Selenohomocysteine. L-Selenocystathionine + H2O <=> Selenohomocysteine + Ammonia + Pyruvate (R04941, EC 4.4.1.13). Catalysed by cysteine-S-conjugate beta-lyase: metC (BR0739).
* Selenohomocysteine => L-Selenomethionine. Selenohomocysteine + 5-Methyltetrahydropteroyltri-L-glutamate <=> L-Selenomethionine + Tetrahydropteroyltri-L-glutamate (R09365, EC 2.1.1.13). Catalysed by 5-methyltetrahydrofolate--homocysteine methyltransferase: metH (BR0188).
* L-Selenomethionine => Methaneselenol. L-Selenomethionine + H2O <=> Methaneselenol + Ammonia + 2-Oxobutanoate (R04770, EC 4.4.1.11). Catalysed by methionine-gamma-lyase: BR1965.
* L-Selenomethionine => Selenomethionyl-tRNA(Met). ATP + L-Selenomethionine + tRNA(Met) <=> AMP + Diphosphate + Selenomethionyl-tRNA(Met) (R04773, EC 6.1.1.10). Catalysed by methionyl-tRNA synthetase: metG (BR0995).
* Selenite => Hydrogen selenide. Hydrogen selenide + 3 NADP+ + 3 H2O <=> Selenite + 3 NADPH + 5 H+ (R03596, EC 1.8.1.9). Catalysed by thioredoxin reductase (NADPH): trxB (BR1499).
* Methylselenic acid => Methaneselenol. 2 NADPH + 2 H+ + Methylselenic acid <=> 2 NADP+ + 2 H2O + Methaneselenol (R09372, EC 1.8.1.9). Catalysed by thioredoxin reductase (NADPH): trxB.
